Pathway: Benzoate degradation - Vibrio owensii
KEGG pathway vow00362
Organism: Vibrio owensii (Prokaryotes > Bacteria > other Gammaproteobacteria > Vibrio)
The steps and any description are KEGG's general ones. This genome's genes are matched to them by orthology.
Class: Metabolism > Xenobiotics biodegradation and metabolism

Reactions:
Cyclohexane-1-carboxylate => trans-4-Hydroxycyclohexanecarboxylate. Cyclohexane-1-carboxylate + 2 Reduced ferredoxin + Oxygen + 2 H+ <=> trans-4-Hydroxycyclohexanecarboxylate + 2 Oxidized ferredoxin + H2O (R13327, EC 1.14.15.40). Catalysed by ferredoxin, 2Fe-2S: A9237_05360.
3-Oxoadipyl-CoA => Succinyl-CoA + Acetyl-CoA. Succinyl-CoA + Acetyl-CoA <=> CoA + 3-Oxoadipyl-CoA (R00829, EC 2.3.1.16). Catalysed by acetyl-CoA acyltransferase: A9237_08435, A9237_13035.
3,4-Dihydroxybenzoate => 3-Carboxy-cis,cis-muconate. 3,4-Dihydroxybenzoate + Oxygen <=> 3-Carboxy-cis,cis-muconate (R01631, EC 1.13.11.3). Catalysed by protocatechuate 3,4-dioxygenase, beta subunit: A9237_19840.
3-Hydroxypimeloyl-CoA => 3-Oxopimeloyl-CoA. 3-Hydroxypimeloyl-CoA + NAD+ <=> 3-Oxopimeloyl-CoA + NADH + H+ (R05305, EC 1.1.1.35). Catalysed by 3-hydroxyacyl-CoA dehydrogenase / enoyl-CoA hydratase / 3-hydroxybutyryl-CoA epimerase: A9237_13040; 3-hydroxyacyl-CoA dehydrogenase / enoyl-CoA hydratase / 3-hydroxybutyryl-CoA epimerase / enoyl-CoA isomerase: A9237_08440.
3-Oxopimeloyl-CoA => Glutaryl-CoA. 3-Oxopimeloyl-CoA + CoA <=> Glutaryl-CoA + Acetyl-CoA (R05586, EC 2.3.1.16). Catalysed by acetyl-CoA acyltransferase: A9237_08435, A9237_13035.
Crotonoyl-CoA => (S)-3-Hydroxybutanoyl-CoA. (S)-3-Hydroxybutanoyl-CoA <=> Crotonoyl-CoA + H2O (R03026, EC 4.2.1.17). Catalysed by 3-hydroxyacyl-CoA dehydrogenase / enoyl-CoA hydratase / 3-hydroxybutyryl-CoA epimerase: A9237_13040; 3-hydroxyacyl-CoA dehydrogenase / enoyl-CoA hydratase / 3-hydroxybutyryl-CoA epimerase / enoyl-CoA isomerase: A9237_08440.
Acetoacetyl-CoA => Acetyl-CoA. 2 Acetyl-CoA <=> CoA + Acetoacetyl-CoA (R00238, EC 2.3.1.16, 2.3.1.9). Catalysed by acetyl-CoA C-acetyltransferase: A9237_19175, A9237_19660, A9237_25195; acetyl-CoA acyltransferase: A9237_08435, A9237_13035.
Glutaconyl-1-CoA => Crotonoyl-CoA. Glutaconyl-1-CoA <=> Crotonoyl-CoA + CO2 (R03028, EC 1.3.8.6, 7.2.4.5). Catalysed by carboxybiotin decarboxylase: A9237_11205.
